Protein lipoylation via endogenous pathway in Streptomyces himalayensis subsp. aureolus

Class: Protein modification. Proteins placed by automatic annotation (unreviewed entries).

Sub-pathway: protein N(6)-(lipoyl)lysine from octanoyl-[acyl-carrier-protein]
Step 1 of 2: lipoyl(octanoyl) transferase (EC 2.3.1.181). Genes: lipB (H1V43_02300, A0A7W2CWL2), lipB (H1V43_13220, A0A7W2HFU5)
  octanoyl-[ACP] + L-lysyl-[protein] = N(6)-octanoyl-L-lysyl-[protein] + holo-[ACP] + H(+) [RHEA:17665]
Step 2 of 2: lipoyl synthase (EC 2.8.1.8). Genes: lipA (H1V43_02305, A0A7W2CWL1)
  [[Fe-S] cluster scaffold protein carrying a second [4Fe-4S](2+) cluster] + N(6)-octanoyl-L-lysyl-[protein] + 2 oxidized [2Fe-2S]-[ferredoxin] + 2 S-adenosyl-L-methionine + 4 H(+) = [[Fe-S] cluster scaffold protein] + N(6)-[(R)-dihydrolipoyl]-L-lysyl-[protein] + 4 Fe(3+) + 2 hydrogen sulfide + 2 5'-deoxyadenosine + 2 L-methionine + 2 reduced [2Fe-2S]-[ferredoxin] [RHEA:16585]
